Pathway: Tryptophan metabolism - Pelolinea submarina
KEGG pathway psub00380
Organism: Pelolinea submarina (Prokaryotes > Bacteria > Chloroflexota > Pelolinea)
Projected from a reference pathway through KEGG orthologs, so not all of it need apply to this organism.
Class: Metabolism > Amino acid metabolism

Reactions
* L-Formylkynurenine => L-Kynurenine. L-Formylkynurenine + H2O <=> Formate + L-Kynurenine (R01959, EC 3.5.1.9). Catalysed by arylformamidase: Pelsub_P1999.
* Indole-3-acetaldehyde => Indole-3-acetate. Indole-3-acetaldehyde + NAD+ + H2O <=> Indole-3-acetate + NADH + H+ (R02678, EC 1.2.1.3). Catalysed by aldehyde dehydrogenase (NAD+): Pelsub_P2606.
* Formylanthranilate => Anthranilate. Formylanthranilate + H2O <=> Formate + Anthranilate (R00988, EC 3.5.1.9). Catalysed by arylformamidase: Pelsub_P1999.
* 2-Oxoadipate => Glutaryl-CoA. 2-Oxoadipate + CoA + NAD+ <=> Glutaryl-CoA + CO2 + NADH + H+ (R01933, EC 1.2.1.-). Catalysed by dihydrolipoyl dehydrogenase: Pelsub_P0052, Pelsub_P0152, Pelsub_P0235.
* Acetoacetyl-CoA => Acetyl-CoA. 2 Acetyl-CoA <=> CoA + Acetoacetyl-CoA (R00238, EC 2.3.1.9). Catalysed by acetyl-CoA C-acetyltransferase: Pelsub_P0186, Pelsub_P2000.
* 5-Hydroxy-N-formylkynurenine => 5-Hydroxykynurenine. 5-Hydroxy-N-formylkynurenine + H2O <=> 5-Hydroxykynurenine + Formate (R04911, EC 3.5.1.9). Catalysed by arylformamidase: Pelsub_P1999.
* 5-Hydroxyindoleacetaldehyde => 5-Hydroxyindoleacetate. 5-Hydroxyindoleacetaldehyde + NAD+ + H2O <=> 5-Hydroxyindoleacetate + H+ + NADH (R04903, EC 1.2.1.3). Catalysed by aldehyde dehydrogenase (NAD+): Pelsub_P2606.
